Pathway: Base excision repair - Bradyrhizobium diazoefficiens USDA 110
KEGG pathway bja03410
Organism: Bradyrhizobium diazoefficiens USDA 110 (Prokaryotes > Bacteria > Alphaproteobacteria > Bradyrhizobium)
The steps and any description are KEGG's general ones. This genome's genes are matched to them by orthology.
Class: Genetic Information Processing > Replication and repair

Genes
* blr0689: endonuclease III [K10773; EC 3.2.2.-, 4.2.99.18]
* mutY (blr2499): A/G-specific adenine glycosylase [K03575; EC 3.2.2.31]
* bll4476: DNA-3-methyladenine glycosylase [K03652; EC 3.2.2.21]
* blr0762: formamidopyrimidine-DNA glycosylase [K10563; EC 3.2.2.23, 4.2.99.18]
* alkA (bll1371): DNA-3-methyladenine glycosidase II [K01247; EC 3.2.2.21]
* tag (bll2553): 3-methyladenine-DNA glycosylase [K01246; EC 3.2.2.20]
* blr6661: ORF_ID:blr6661; putative glycosylase [K03649; EC 3.2.2.28]
* bll3023: ORF_ID:bll3023; hypothetical protein [K21929; EC 3.2.2.27]
* blr5068: ORF_ID:blr5068; hypothetical protein [K21929; EC 3.2.2.27]
* bll2523: ORF_ID:bll2523; hypothetical protein [K21929; EC 3.2.2.27]
* blr0618: exodeoxyribonuclease III [K01142; EC 3.1.11.2]
* blr4761: exonuclease III [K01142; EC 3.1.11.2]
* bll4069: exodeoxyribonuclease III [K01142; EC 3.1.11.2]
* blr3667: ORF_ID:blr3667; hypothetical protein [K01151; EC 3.1.21.2]
* polA (blr8131): DNA polymerase I [K02335; EC 2.7.7.7]
* recJ (blr4377): single-stranded-DNA-specific exonuclease [K07462; EC 3.1.-.-]
* ligA (bll6591): DNA ligase [K01972; EC 6.5.1.2]
